NAD(+) biosynthesis in Gallus gallus

Class: Cofactor biosynthesis. Proteins placed by automatic annotation (unreviewed entries).

Sub-pathway: nicotinamide D-ribonucleotide from 5-phospho-alpha-D-ribose 1-diphosphate and nicotinamide
Step 1 of 1: nicotinamide phosphoribosyltransferase (EC 2.4.2.12). Genes: PBEF1 (Q58I02)
  beta-nicotinamide D-ribonucleotide + diphosphate = 5-phospho-alpha-D-ribose 1-diphosphate + nicotinamide + H(+) [RHEA:16149]

Sub-pathway: nicotinate D-ribonucleotide from nicotinate
Step 1 of 1: nicotinate phosphoribosyltransferase (EC 6.3.4.21). Genes: Q6XQM9
  5-phospho-alpha-D-ribose 1-diphosphate + nicotinate + ATP + H2O = nicotinate beta-D-ribonucleotide + ADP + phosphate + diphosphate [RHEA:36163]

Not placed at a step:
Other members. Genes: PBEF1 (M9MT94)
